Organism: Corynebacterium vitaeruminis DSM 20294. Proteins placed by automatic annotation (unreviewed entries).

Member: thymidylate synthase (EC 2.1.1.45). Genes: thyA (B843_04350, W5XZY7)
  dUMP + (6R)-5,10-methylene-5,6,7,8-tetrahydrofolate = 7,8-dihydrofolate + dTMP [RHEA:12104]
Member: thymidylate synthase (FAD) (EC 2.1.1.148). Genes: thyX (B843_08180, W5Y1A1)
  dUMP + (6R)-5,10-methylene-5,6,7,8-tetrahydrofolate + NADPH + H(+) = dTMP + (6S)-5,6,7,8-tetrahydrofolate + NADP(+) [RHEA:29043]

Pathway: dTTP biosynthesis (pyrimidine metabolism) in Corynebacterium vitaeruminis DSM 20294.
